Pyrimidine metabolism - Leptospira weilii
KEGG pathway lwl00240
Organism: Leptospira weilii (Prokaryotes > Bacteria > Spirochaetota > Leptospira)
Projected from a reference pathway through KEGG orthologs, so not all of it need apply to this organism.
Class: Metabolism > Nucleotide metabolism

Pyrimidine ribonucleotide biosynthesis, UMP => UDP/UTP,CDP/CTP (module M00052, complete in this genome)
1) UMP <=> UDP. ATP + UMP <=> ADP + UDP (R00158, EC 2.7.4.22). Catalysed by uridylate kinase: FHG68_05505.
2) UDP <=> UTP. ATP + UDP <=> ADP + UTP (R00156, EC 2.7.4.6). Catalysed by nucleoside-diphosphate kinase: FHG68_00845.
3) UTP => CTP. ATP + UTP + Ammonia <=> ADP + Orthophosphate + CTP (R00571, EC 6.3.4.2). Catalysed by CTP synthase: FHG68_10835. Alternatively: ATP + UTP + L-Glutamine + H2O <=> ADP + Orthophosphate + CTP + L-Glutamate (R00573, EC 6.3.4.2). Catalysed by CTP synthase: FHG68_10835.
4) CTP <=> CDP. ATP + CDP <=> ADP + CTP (R00570, EC 2.7.4.6). Catalysed by nucleoside-diphosphate kinase: FHG68_00845.

De novo pyrimidine biosynthesis, glutamine (+ PRPP) => UMP (module M00051, partly present)
1) L-Glutamine => Carbamoyl phosphate. 2 ATP + L-Glutamine + HCO3- + H2O <=> 2 ADP + Orthophosphate + L-Glutamate + Carbamoyl phosphate (R00575, EC 6.3.5.5). Catalysed by carbamoyl-phosphate synthase large subunit: carB (FHG68_04405); carbamoyl-phosphate synthase small subunit: carA (FHG68_13525).
2) Carbamoyl phosphate => N-Carbamoyl-L-aspartate. Carbamoyl phosphate + L-Aspartate <=> Orthophosphate + N-Carbamoyl-L-aspartate (R01397, EC 2.1.3.2). Catalysed by aspartate carbamoyltransferase catalytic subunit: pyrB (FHG68_04120).
3) N-Carbamoyl-L-aspartate <=> (S)-Dihydroorotate. (S)-Dihydroorotate + H2O <=> N-Carbamoyl-L-aspartate (R01993, EC 3.5.2.3). Catalysed by dihydroorotase: FHG68_18625.
4) (S)-Dihydroorotate <=> Orotate. (S)-Dihydroorotate + Quinone <=> Orotate + Hydroquinone (R01868, EC 1.3.5.2). Catalysed by dihydroorotate dehydrogenase: FHG68_01015.
5) Orotate + 5-Phospho-alpha-D-ribose 1-diphosphate <=> Orotidine 5'-phosphate. Orotidine 5'-phosphate + Diphosphate <=> Orotate + 5-Phospho-alpha-D-ribose 1-diphosphate (R01870, EC 2.4.2.10). Catalysed by orotate phosphoribosyltransferase: pyrE (FHG68_05675).
6) Orotidine 5'-phosphate => UMP. Orotidine 5'-phosphate <=> UMP + CO2 (R00965, EC 4.1.1.23). Catalysed by orotidine-5'-phosphate decarboxylase: pyrF (FHG68_20620).

Pyrimidine deoxyribonucleotide biosynthesis, UDP => dTTP (module M00938, partly present)
1) UDP => dUDP. dUDP + Thioredoxin disulfide + H2O <=> Thioredoxin + UDP (R02018, EC 1.17.4.1). Catalysed by ribonucleoside-diphosphate reductase alpha chain: FHG68_10625.
2) dUDP <=> dUTP. ATP + dUDP <=> ADP + dUTP (R02331, EC 2.7.4.6). Catalysed by nucleoside-diphosphate kinase: FHG68_00845.
3) dUTP => dUMP. dUTP + H2O <=> dUMP + Diphosphate (R02100, EC 3.6.1.23). Catalysed by dUTP diphosphatase: FHG68_14270.
4) dUMP => dTMP. Reaction R02101 or R06613. No gene is listed for this step.
5) dTMP => dTDP. ATP + dTMP <=> ADP + dTDP (R02094, EC 2.7.4.9). Catalysed by dTMP kinase: tmk (FHG68_04315).
6) dTDP <=> dTTP. ATP + dTDP <=> ADP + dTTP (R02093, EC 2.7.4.6). Catalysed by nucleoside-diphosphate kinase: FHG68_00845.

Deoxyribonucleotide biosynthesis, ADP/GDP/CDP/UDP => dATP/dGTP/dCTP/dUTP (module M00053, partly present)
1) ADP => dADP. dADP + Thioredoxin disulfide + H2O <=> Thioredoxin + ADP (R02017, EC 1.17.4.1). Catalysed by ribonucleoside-diphosphate reductase alpha chain: FHG68_10625.
2) dADP => dATP. ATP + dADP <=> ADP + dATP (R01137, EC 2.7.4.6). Catalysed by nucleoside-diphosphate kinase: FHG68_00845.
3) New starting compound: GDP => dGDP. dGDP + Thioredoxin disulfide + H2O <=> GDP + Thioredoxin (R02019, EC 1.17.4.1). Catalysed by ribonucleoside-diphosphate reductase alpha chain: FHG68_10625.
4) dGDP => dGTP. ATP + dGDP <=> ADP + dGTP (R01857, EC 2.7.4.6). Catalysed by nucleoside-diphosphate kinase: FHG68_00845.
5) New starting compound: CDP => dCDP. dCDP + Thioredoxin disulfide + H2O <=> Thioredoxin + CDP (R02024, EC 1.17.4.1). Catalysed by ribonucleoside-diphosphate reductase alpha chain: FHG68_10625.
6) dCDP <=> dCTP. ATP + dCDP <=> ADP + dCTP (R02326, EC 2.7.4.6). Catalysed by nucleoside-diphosphate kinase: FHG68_00845.
7) New starting compound: UDP => dUDP. Reaction R02018 (FHG68_10625), as in step 1 of module M00938.
8) dUDP <=> dUTP. Reaction R02331 (FHG68_00845), as in step 2 of module M00938.

Further reactions
  UMP => Uridine. UMP + H2O <=> Uridine + Orthophosphate (R00963, EC 3.1.3.5). Catalysed by 5'/3'-nucleotidase: surE (FHG68_17170).
  Uridine <=> Uracil. Uridine + Orthophosphate <=> Uracil + alpha-D-Ribose 1-phosphate (R01876, EC 2.4.2.2). Catalysed by purine/pyrimidine-nucleoside phosphorylase: FHG68_18005.
  dUMP => dUDP. ATP + dUMP <=> ADP + dUDP (R02098, EC 2.7.4.9). Catalysed by dTMP kinase: tmk.
  dUMP => Deoxyuridine. dUMP + H2O <=> Deoxyuridine + Orthophosphate (R02102, EC 3.1.3.5). Catalysed by 5'/3'-nucleotidase: surE.
  dTMP => Thymidine. dTMP + H2O <=> Thymidine + Orthophosphate (R01569, EC 3.1.3.5). Catalysed by 5'/3'-nucleotidase: surE.
  Thymidine <=> Thymine + 2-Deoxy-D-ribose 1-phosphate. Thymidine + Orthophosphate <=> Thymine + 2-Deoxy-D-ribose 1-phosphate (R01570, EC 2.4.2.2). Catalysed by purine/pyrimidine-nucleoside phosphorylase: FHG68_18005.
  dTTP => dTMP. dTTP + H2O <=> dTMP + Diphosphate (R11323, EC 3.6.1.9, 3.6.1.-). Catalysed by nucleoside triphosphate diphosphatase: mazG (FHG68_01655); nucleoside triphosphate pyrophosphatase: maf (FHG68_00065).
  UTP => UMP. UTP + H2O <=> UMP + Diphosphate (R00662, EC 3.6.1.9, 3.6.1.-). Catalysed by nucleoside triphosphate diphosphatase: mazG; nucleoside triphosphate pyrophosphatase: maf.
  CTP => CMP. CTP + H2O <=> CMP + Diphosphate (R00515, EC 3.6.1.9, 3.6.1.-). Catalysed by nucleoside triphosphate diphosphatase: mazG; nucleoside triphosphate pyrophosphatase: maf.
  Cytosine <=> Cytidine. Cytidine + Orthophosphate <=> Cytosine + alpha-D-Ribose 1-phosphate (R02296, EC 2.4.2.2). Catalysed by purine/pyrimidine-nucleoside phosphorylase: FHG68_18005.
  CMP => Cytidine. CMP + H2O <=> Cytidine + Orthophosphate (R00511, EC 3.1.3.5). Catalysed by 5'/3'-nucleotidase: surE.
  CMP <=> CDP. ATP + CMP <=> ADP + CDP (R00512, EC 2.7.4.25). Catalysed by CMP/dCMP kinase: FHG68_13435.
  dCMP => Deoxycytidine. dCMP + H2O <=> Deoxycytidine + Orthophosphate (R01664, EC 3.1.3.5). Catalysed by 5'/3'-nucleotidase: surE.
  dCMP <=> dCDP. ATP + dCMP <=> ADP + dCDP (R01665, EC 2.7.4.25). Catalysed by CMP/dCMP kinase: FHG68_13435.
  2'-Deoxy-5-hydroxymethylcytidine-5'-diphosphate => 2'-Deoxy-5-hydroxymethylcytidine-5'-triphosphate. 2'-Deoxy-5-hydroxymethylcytidine-5'-diphosphate + ATP <=> 2'-Deoxy-5-hydroxymethylcytidine-5'-triphosphate + ADP (R00139, EC 2.7.4.6). Catalysed by nucleoside-diphosphate kinase: FHG68_00845.
  dCTP => dUTP. dCTP + H2O <=> dUTP + Ammonia (R02325, EC 3.5.4.13). Catalysed by dCTP deaminase: FHG68_00310.
  3'-UMP => Uridine. 3'-UMP + H2O <=> Uridine + Orthophosphate (R01877, EC 3.1.3.6). Catalysed by 5'/3'-nucleotidase: surE.
  3'-CMP => Cytidine. 3'-CMP + H2O <=> Cytidine + Orthophosphate (R02370, EC 3.1.3.6). Catalysed by 5'/3'-nucleotidase: surE.

Modules complete in this genome
  Pyrimidine ribonucleotide biosynthesis, UMP => UDP/UTP,CDP/CTP (M00052)
